Protein biosynthesis > organellar translation machinery > mitochondrial ribosome biogenesis > mitochondrial tRNA import system > import factor *(TRIC1/2)
Solanum tuberosum, MapMan bin assignment (Mercator4 v7, UniTato)

Identifier: 17.6.1.5.1
Parent bin: Protein biosynthesis > organellar translation machinery > mitochondrial ribosome biogenesis > mitochondrial tRNA import system

Genes assigned to this bin (1):
- Soltu.DM.03G021210
